A KEGG organism pathway
Organism: Eumetopias jubatus (Steller sea lion) (Eukaryotes > Animals > Mammals > Carnivora)
Projected from a reference pathway through KEGG orthologs, so not all of it need apply to this organism.

Genes
- POP1 (114216630): ribonucleases P/MRP protein subunit POP1 isoform X1 [K01164; EC 3.1.26.5]
- 114203837: small subunit 18S ribosomal RNA [K01979]
- 114203836: large subunit 5.8S ribosomal RNA [K01986]
- CSNK2A2 (114201602): casein kinase II subunit alpha' [K03097; EC 2.7.11.1]
- 114208559: casein kinase II subunit alpha [K03097; EC 2.7.11.1]
- CSNK2A1 (114220654): LOW QUALITY PROTEIN: casein kinase II subunit alpha [K03097; EC 2.7.11.1]
- CSNK2B (114222207): casein kinase II subunit beta [K03115]
- EIF6 (114220722): translation initiation factor 6 [K03264]
- POP5 (114219210): ribonuclease P/MRP protein subunit POP5 isoform X1 [K03537; EC 3.1.26.5]
- POP4 (114224451): ribonuclease P protein subunit p29 isoform X1 [K03538; EC 3.1.26.5]
- RPP30 (114205428): ribonuclease P protein subunit p30 isoform X1 [K03539; EC 3.1.26.5]
- DROSHA (114204781): ribonuclease 3 isoform X1 [K03685; EC 3.1.26.3]
- 114208186: nucleolar GTP-binding protein [K06943]
- GTPBP4 (114217735): nucleolar GTP-binding protein [K06943]
- RIOK1 (114223897): serine/threonine-protein kinase RIO1 [K07178; EC 2.7.11.1]
- RIOK2 (114200060): serine/threonine-protein kinase RIO2 isoform X1 [K07179; EC 2.7.11.1]
- NMD3 (114209057): 60S ribosomal export protein NMD3 [K07562]
- RAN (114197822): GTP-binding nuclear protein Ran isoform X1 [K07936]
- 114198017: GTP-binding nuclear protein Ran-like [K07936]
- 114224073: GTP-binding nuclear protein Ran-like [K07936]
- RCL1 (114219810): RNA 3'-terminal phosphate cyclase-like protein [K11108]
- GAR1 (114222698): H/ACA ribonucleoprotein complex subunit 1 [K11128]
- NOP10 (114221361): H/ACA ribonucleoprotein complex subunit 3 [K11130]
- DKC1 (114201930): H/ACA ribonucleoprotein complex subunit 4 [K11131; EC 5.4.99.-]
- NOB1 (114203370): RNA-binding protein NOB1 [K11883]
- XRN1 (114205613): 5'-3' exoribonuclease 1 isoform X1 [K12618; EC 3.1.13.-]
- XRN2 (114224504): 5'-3' exoribonuclease 2 isoform X1 [K12619; EC 3.1.13.-]
- SNU13 (114218510): NHP2-like protein 1 isoform X1 [K12845]
- REXO2 (114211439): oligoribonuclease, mitochondrial [K13288; EC 3.1.-.-]
- 114202257: nuclear RNA export factor 2-like [K14284]
- NXF3 (114202384): LOW QUALITY PROTEIN: nuclear RNA export factor 3 [K14284]
- 114203787: nuclear RNA export factor 2-like [K14284]
- NXF1 (114220428): nuclear RNA export factor 1 isoform X1 [K14284]
- NXT2 (114198343): NTF2-related export protein 2 [K14285]
- NXT1 (114224484): NTF2-related export protein 1 [K14285]
- XPO1 (114198303): exportin-1 [K14290]
- 114212949: small nucleolar RNA U3 [K14483]
- NAT10 (114196897): N-acetyltransferase 10 [K14521; EC 2.3.1.-]
- RPP38 (114217256): ribonuclease P protein subunit p38 [K14523; EC 3.1.26.5]
- RPP25 (114206553): ribonuclease P protein subunit p25 [K14525; EC 3.1.26.5]
- RPP25L (114218272): ribonuclease P protein subunit p25-like protein [K14525; EC 3.1.26.5]
- 114204108: ribonuclease P protein subunit p20-like [K14527; EC 3.1.26.5]
- 114204126: ribonuclease P protein subunit p20-like [K14527; EC 3.1.26.5]
- 114204280: ribonuclease P protein subunit p20-like [K14527; EC 3.1.26.5]
- 114204283: ribonuclease P protein subunit p20-like [K14527; EC 3.1.26.5]
- POP7 (114214258): ribonuclease P protein subunit p20 [K14527; EC 3.1.26.5]
- RPP40 (114223918): ribonuclease P protein subunit p40 [K14530; EC 3.1.26.5]
- EFL1 (114198108): ribosome assembly protein 1 [K14536; EC 3.6.5.-]
- GNL2 (114217119): nuclear GTP-binding protein [K14537]
- GNL3L (114200636): nuclear GTP-binding protein [K14538]
- GNL3 (114225034): nuclear GTP-binding protein [K14538]
- LSG1 (114207117): large subunit GTPase 1 [K14539; EC 3.6.1.-]
- NOL6 (114218254): U3 small nucleolar RNA-associated protein 22 [K14544]
- RRP7A (114218321): ribosomal RNA-processing protein 7 [K14545]
- WDR43 (114205910): U3 small nucleolar RNA-associated protein 5 [K14546]
- UTP4 (114202167): U3 small nucleolar RNA-associated protein 4 [K14548]
- UTP15 (114198275): U3 small nucleolar RNA-associated protein 15 [K14549]
- HEATR1 (114210301): U3 small nucleolar RNA-associated protein 10 [K14550]
- WDR75 (114225418): NET1-associated nuclear protein 1 (U3 small nucleolar RNA-associated protein 17) [K14552]
- UTP18 (114199459): U3 small nucleolar RNA-associated protein 18 [K14553]
- WDR36 (114208697): U3 small nucleolar RNA-associated protein 21 [K14554]
- TBL3 (114215749): U3 small nucleolar RNA-associated protein 13 [K14555]
- WDR3 (114207990): U3 small nucleolar RNA-associated protein 12 [K14556]
- UTP6 (114213948): U3 small nucleolar RNA-associated protein 6 [K14557]
- PWP2 (114226385): periodic tryptophan protein 2 [K14558]
- MPHOSPH10 (114223838): U3 small nucleolar ribonucleoprotein protein MPP10 [K14559]
- IMP3 (114206347): U3 small nucleolar ribonucleoprotein protein IMP3 [K14560]
- IMP4 (114210887): U3 small nucleolar ribonucleoprotein protein IMP4 [K14561]
- TCOF1 (114211904): Treacher Collins syndrome protein [K14562]
- FBL (114198995): rRNA 2'-O-methyltransferase fibrillarin [K14563; EC 2.1.1.-]
- FBLL1 (114208702): rRNA 2'-O-methyltransferase fibrillarin [K14563; EC 2.1.1.-]
- NOP56 (114220674): nucleolar protein 56 [K14564]
- NOP58 (114224646): nucleolar protein 58 [K14565]
- FCF1 (114207954): U3 small nucleolar RNA-associated protein 24 [K14566]
- UTP14A (114223728): U3 small nucleolar RNA-associated protein 14 [K14567]
- EMG1 (114222495): ribosomal RNA small subunit methyltransferase NEP1 [K14568; EC 2.1.1.260]
- BMS1 (114205254): ribosome biogenesis protein BMS1 [K14569]
- REXO5 (114202175): RNA exonuclease [K14570; EC 3.1.-.-]
- REXO1 (114226159): RNA exonuclease [K14570; EC 3.1.-.-]
- NVL (114215565): ribosome biogenesis ATPase [K14571]
- MDN1 (114212986): midasin [K14572]
- RBM28 (114210640): nucleolar protein 4 [K14573]
- SBDS (114214541): ribosome maturation protein SDO1 [K14574]
- AFG2A (114208215): ATPase family gene 2 protein homolog A [K14575]
- AK6 (114198253): adenylate kinase isoenzyme 6 [K18532; EC 2.7.4.3]
- 114204535: adenylate kinase isoenzyme 6-like [K18532; EC 2.7.4.3]
- 114208865: adenylate kinase isoenzyme 6-like [K18532; EC 2.7.4.3]

This pathway is Ribosome biogenesis in eukaryotes - Eumetopias jubatus (Steller sea lion).
KEGG pathway eju03008
Class: Genetic Information Processing > Translation
